# Two-component system - Cohnella cholangitidis
KEGG pathway cchl02020
Organism: Cohnella cholangitidis (Prokaryotes > Bacteria > Bacilli > Cohnella)
Genes are placed on KEGG's reference pathway by orthology. The organism may not use every step.
Only part of this genome's gene assignments is listed here.
Class: Environmental Information Processing > Signal transduction

[Interactions and regulation (reference wiring, genes placed by orthology)]
  Orthophosphate is linked to FPL14_05610 [phoR] (relation type not given).
  Potassium cation activates FPL14_17695 [kdpD].
  Bacitracin/Ramoplanin A2/Vancomycin is linked to FPL14_07165 [liaS]/FPL14_21720 [liaS] (relation type not given).
  Oxygen is linked to FPL14_26635 [resE] (relation type not given).
  Oxygen is linked to FPL14_19275 [nreB] (relation type not given).
  Nitrogen is linked to FPL14_16290 [glnL] (relation type not given).
  The complex of FPL14_02240 [cheA]/FPL14_09575 [cheA]/FPL14_12775 [cheA] + FPL14_04465 [mcp] group (FPL14_04465 [mcp], FPL14_05545 [mcp], FPL14_06205 [mcp], FPL14_07200 [mcp], FPL14_07495 [mcp], FPL14_07965 [mcp], FPL14_09585 [mcp], FPL14_12750 [mcp], FPL14_12755 [mcp], FPL14_12785 [mcp], FPL14_12790 [mcp], FPL14_12960 [mcp], FPL14_15770 [mcp], FPL14_16905 [mcp], FPL14_18910 [mcp], FPL14_19890 [mcp], FPL14_20335 [mcp], FPL14_20365 [mcp], FPL14_21880 [mcp], FPL14_24720 [mcp], FPL14_25210 [mcp], FPL14_27590 [mcp], FPL14_27805 [mcp]) + FPL14_02235 [cheW]/FPL14_09580 [cheW]/FPL14_12780 [cheW] activates FPL14_02295 [cheY]/FPL14_12800 [cheY]/FPL14_19430 [cheY] and FPL14_02245 [cheB]/FPL14_12765 [cheB] by phosphorylation.
  FPL14_02245 [cheB]/FPL14_12765 [cheB] inhibits FPL14_04465 [mcp] group by demethylation.
  FPL14_07635 [cheR]/FPL14_12770 [cheR]/FPL14_26850 [cheR] activates FPL14_04465 [mcp] group by methylation.
  FPL14_23590 [spo0B] activates spo0A by phosphorylation.
  FPL14_11190 [flgM] inhibits FPL14_02215 [fliA].

[Genes]
  FPL14_04930: NAD-dependent malic enzyme [K00027; EC 1.1.1.38]
  FPL14_07635: protein-glutamate O-methyltransferase CheR [K00575; EC 2.1.1.80]
  FPL14_12770: protein-glutamate O-methyltransferase CheR [K00575; EC 2.1.1.80]
  FPL14_26850: protein-glutamate O-methyltransferase CheR [K00575; EC 2.1.1.80]
  FPL14_10095: hypothetical protein [K01179; EC 3.2.1.4]
  FPL14_16895: hypothetical protein [K01179; EC 3.2.1.4]
  FPL14_18000: glycoside hydrolase family 5 protein [K01179; EC 3.2.1.4]
  FPL14_19400: glycosyl hydrolase [K01179; EC 3.2.1.4]
  FPL14_19965: endoglucanase [K01179; EC 3.2.1.4]
  kdpB (FPL14_17685): potassium-transporting ATPase ATP-binding subunit [K01547; EC 7.2.2.6]
  kdpC (FPL14_17690): potassium-transporting ATPase KdpC subunit [K01548]
  FPL14_11635: UDP-N-acetylglucosamine 2-epimerase (non-hydrolyzing) [K01791; EC 5.1.3.14]
  glnA (FPL14_21765): glutamine synthetase [K01915; EC 6.3.1.2]
  glnA (FPL14_27950): glutamine synthetase [K01915; EC 6.3.1.2]
  FPL14_04265: hypothetical protein [K02283; EC 7.4.2.8]
  FPL14_07415: CpaF family protein [K02283; EC 7.4.2.8]
  FPL14_20910: CpaF family protein [K02283; EC 7.4.2.8]
  dnaA (FPL14_14050): chromosomal replication initiator protein [K02313]
  FPL14_11190: flagellar biosynthesis anti-sigma factor FlgM [K02398]
  FPL14_02215: FliA\/WhiG family RNA polymerase sigma factor [K02405]
  FPL14_11135: flagellin FliC [K02406]
  FPL14_11365: nucleotide sugar dehydrogenase [K02472; EC 1.1.1.336]
  FPL14_01085: PAS domain S-box protein [K02491; EC 2.7.13.3]
  FPL14_18645: PAS domain S-box protein [K02491; EC 2.7.13.3]
  FPL14_20845: PAS domain S-box protein [K02491; EC 2.7.13.3]
  motA (FPL14_14745): flagellar motor stator protein MotA [K02556]
  FPL14_20925: multidrug transporter [K02651]
  rpoN (FPL14_22745): RNA polymerase sigma-54 factor [K03092]
  FPL14_04465: methyl-accepting chemotaxis protein [K03406]
  FPL14_05545: CBS domain-containing protein [K03406]
  FPL14_06205: HAMP domain-containing protein [K03406]
  FPL14_07200: methyl-accepting chemotaxis protein [K03406]
  FPL14_07495: methyl-accepting chemotaxis protein [K03406]
  FPL14_07965: hypothetical protein [K03406]
  FPL14_09585: methyl-accepting chemotaxis protein [K03406]
  FPL14_12750: methyl-accepting chemotaxis protein [K03406]
  FPL14_12755: HAMP domain-containing protein [K03406]
  FPL14_12785: methyl-accepting chemotaxis protein [K03406]
  FPL14_12790: methyl-accepting chemotaxis protein [K03406]
  FPL14_12960: methyl-accepting chemotaxis protein [K03406]
  FPL14_15770: HAMP domain-containing protein [K03406]
  FPL14_16905: HAMP domain-containing protein [K03406]
  FPL14_18910: HAMP domain-containing protein [K03406]
  FPL14_19890: hypothetical protein [K03406]
  FPL14_20335: methyl-accepting chemotaxis protein [K03406]
  FPL14_20365: hypothetical protein [K03406]
  FPL14_21880: methyl-accepting chemotaxis protein [K03406]
  FPL14_24720: HAMP domain-containing protein [K03406]
  FPL14_25210: HAMP domain-containing protein [K03406]
  FPL14_27590: HAMP domain-containing protein [K03406]
  FPL14_27805: HAMP domain-containing protein [K03406]
  FPL14_02240: chemotaxis protein CheA [K03407; EC 2.7.13.3]
  FPL14_09575: chemotaxis protein CheA [K03407; EC 2.7.13.3]
  FPL14_12775: chemotaxis protein CheA [K03407; EC 2.7.13.3]
  FPL14_02235: chemotaxis protein CheW [K03408]
  FPL14_09580: chemotaxis protein CheW [K03408]
  FPL14_12780: purine-binding chemotaxis protein CheW [K03408]
  FPL14_02245: chemotaxis response regulator protein-glutamate methylesterase [K03412; EC 3.1.1.61, 3.5.1.44]
  FPL14_12765: chemotaxis response regulator protein-glutamate methylesterase [K03412; EC 3.1.1.61, 3.5.1.44]
  FPL14_02295: response regulator [K03413]
  FPL14_12800: response regulator [K03413]
  FPL14_19430: response regulator [K03413]
  csrA (FPL14_11160): carbon storage regulator [K03563]
  FPL14_23590: histidine kinase [K06375; EC 2.7.-.-]
  FPL14_06210: M15 family metallopeptidase [K07260; EC 3.4.17.14]
  FPL14_05610: cell wall metabolism sensor histidine kinase WalK [K07636; EC 2.7.13.3]
  FPL14_17695: histidine kinase [K07646; EC 2.7.13.3]
  FPL14_26635: cell wall metabolism sensor histidine kinase WalK [K07651; EC 2.7.13.3]
  walK (FPL14_13770): cell wall metabolism sensor histidine kinase WalK [K07652; EC 2.7.13.3]
  FPL14_12815: PAS domain S-box protein [K07680; EC 2.7.13.3]
  FPL14_19275: PAS domain S-box protein [K07683; EC 2.7.13.3]
  FPL14_12945: sensor histidine kinase [K07697; EC 2.7.13.3]
  spo0A (FPL14_26160): two-component system, response regulator, stage 0 sporulation protein A [K07699]
  FPL14_16290: PAS domain-containing sensor histidine kinase [K07708; EC 2.7.13.3]
  FPL14_01385: sensor histidine kinase [K07718; EC 2.7.13.3]
  FPL14_01905: sensor histidine kinase [K07718; EC 2.7.13.3]
  FPL14_03100: sensor histidine kinase [K07718; EC 2.7.13.3]
  FPL14_04640: sensor histidine kinase [K07718; EC 2.7.13.3]
  FPL14_04995: sensor histidine kinase [K07718; EC 2.7.13.3]
  FPL14_05150: HAMP domain-containing protein [K07718; EC 2.7.13.3]
  FPL14_05165: HAMP domain-containing protein [K07718; EC 2.7.13.3]
  FPL14_06235: sensor histidine kinase [K07718; EC 2.7.13.3]
  FPL14_06755: sensor histidine kinase [K07718; EC 2.7.13.3]
  FPL14_06820: sensor histidine kinase [K07718; EC 2.7.13.3]
  FPL14_06870: sensor histidine kinase [K07718; EC 2.7.13.3]
  FPL14_07030: sensor histidine kinase [K07718; EC 2.7.13.3]
  FPL14_08250: sensor histidine kinase [K07718; EC 2.7.13.3]
  FPL14_08455: sensor histidine kinase [K07718; EC 2.7.13.3]
  FPL14_08595: sensor histidine kinase [K07718; EC 2.7.13.3]
  FPL14_08775: sensor histidine kinase [K07718; EC 2.7.13.3]
  FPL14_09090: hypothetical protein [K07718; EC 2.7.13.3]
  FPL14_10125: HAMP domain-containing protein [K07718; EC 2.7.13.3]
  FPL14_12550: sensor histidine kinase [K07718; EC 2.7.13.3]
  FPL14_13025: HAMP domain-containing protein [K07718; EC 2.7.13.3]
  FPL14_15270: sensor histidine kinase [K07718; EC 2.7.13.3]
  FPL14_15535: sensor histidine kinase [K07718; EC 2.7.13.3]
  FPL14_15670: sensor histidine kinase [K07718; EC 2.7.13.3]
  FPL14_15840: sensor histidine kinase [K07718; EC 2.7.13.3]
  FPL14_15980: sensor histidine kinase [K07718; EC 2.7.13.3]
  FPL14_16160: HAMP domain-containing protein [K07718; EC 2.7.13.3]
  FPL14_16775: sensor histidine kinase [K07718; EC 2.7.13.3]
  FPL14_17135: sensor histidine kinase [K07718; EC 2.7.13.3]
  FPL14_17775: hypothetical protein [K07718; EC 2.7.13.3]
  FPL14_17805: sensor histidine kinase [K07718; EC 2.7.13.3]
  FPL14_17935: sensor histidine kinase [K07718; EC 2.7.13.3]
  FPL14_18025: sensor histidine kinase [K07718; EC 2.7.13.3]
  FPL14_18375: sensor histidine kinase [K07718; EC 2.7.13.3]
  FPL14_18395: HAMP domain-containing protein [K07718; EC 2.7.13.3]
  FPL14_19585: sensor histidine kinase [K07718; EC 2.7.13.3]
  FPL14_19785: sensor histidine kinase [K07718; EC 2.7.13.3]
  FPL14_19805: sensor histidine kinase [K07718; EC 2.7.13.3]
  FPL14_19855: HAMP domain-containing protein [K07718; EC 2.7.13.3]
  FPL14_20615: sensor histidine kinase [K07718; EC 2.7.13.3]
  FPL14_20730: HAMP domain-containing protein [K07718; EC 2.7.13.3]
  FPL14_20755: sensor histidine kinase [K07718; EC 2.7.13.3]
  FPL14_21790: sensor histidine kinase [K07718; EC 2.7.13.3]
  FPL14_22410: HAMP domain-containing protein [K07718; EC 2.7.13.3]
  FPL14_22425: sensor histidine kinase [K07718; EC 2.7.13.3]
  FPL14_22610: HAMP domain-containing protein [K07718; EC 2.7.13.3]
  FPL14_22705: sensor histidine kinase [K07718; EC 2.7.13.3]
  FPL14_24150: HAMP domain-containing protein [K07718; EC 2.7.13.3]
  FPL14_24275: sensor histidine kinase [K07718; EC 2.7.13.3]
  FPL14_24440: HAMP domain-containing protein [K07718; EC 2.7.13.3]
  FPL14_24530: HAMP domain-containing protein [K07718; EC 2.7.13.3]
  FPL14_24885: HAMP domain-containing protein [K07718; EC 2.7.13.3]
  FPL14_24920: HAMP domain-containing protein [K07718; EC 2.7.13.3]
  FPL14_24985: sensor histidine kinase [K07718; EC 2.7.13.3]
  FPL14_25085: sensor histidine kinase [K07718; EC 2.7.13.3]
  FPL14_25180: sensor histidine kinase [K07718; EC 2.7.13.3]
  FPL14_25555: two-component sensor histidine kinase [K07718; EC 2.7.13.3]
  FPL14_25700: sensor histidine kinase [K07718; EC 2.7.13.3]
  FPL14_25880: sensor histidine kinase [K07718; EC 2.7.13.3]
  FPL14_26220: sensor histidine kinase [K07718; EC 2.7.13.3]
  FPL14_26250: sensor histidine kinase [K07718; EC 2.7.13.3]
  FPL14_27530: sensor histidine kinase [K07718; EC 2.7.13.3]
  FPL14_28725: HAMP domain-containing protein [K07718; EC 2.7.13.3]
  FPL14_11225: histidine kinase [K07777; EC 2.7.13.3]
  FPL14_01095: sensor histidine kinase [K07778; EC 2.7.13.3]
  FPL14_07165: sensor histidine kinase [K11617; EC 2.7.13.3]
  FPL14_21720: sensor histidine kinase [K11617; EC 2.7.13.3]
  FPL14_28785: HAMP domain-containing histidine kinase [K11633; EC 2.7.13.3]
  FPL14_12845: HAMP domain-containing histidine kinase [K19081; EC 2.7.13.3]
